One subsystem of EMBL GEMs Paraoerskovia marina DSM 21750, a genome-scale metabolic model of Paraoerskovia marina DSM 21750: 3 reactions and 4 genes.
The model file names no subsystems; reactions are grouped by the subsystem or pathway that their identifiers have in BiGG, VMH, KEGG or MetaCyc, so a group may be only a fragment of its pathway.

reaction | equation | compartment | EC | gene rule | PMID
Pyruvate carboxylase | ATP + Bicarbonate + Pyruvate -> ADP + H+ + Oxaloacetate + Phosphate | cytosol | 6.4.1.1 | WP_052367121.1 | -
Pyruvate dehydrogenase (dihydrolipoamide dehydrogenase) reversible | NAD+ + Dihydrolipoamide -> H+ + NADH + Lipoamide | cytosol | 1.8.1.4 | WP_029253812.1 or (WP_029252403.1 and WP_029252464.1) | -
Oxoglutarate dehydrogenase (lipoamide) | 2-Oxoglutarate + H+ + Lipoamide <-> CO2 + S Succinyldihydrolipoamide | cytosol | 1.2.4.2 | - | -

Genes: WP_052367121.1, WP_029253812.1, WP_029252403.1, WP_029252464.1

Subsystem: TCA cycle